EMBL GEMs Chryseobacterium koreense CCUG 49689: Valine, leucine, and isoleucine metabolism
Organism: Chryseobacterium koreense CCUG 49689
6 reactions and 5 genes.
The model file names no subsystems; reactions are grouped by the subsystem or pathway that their identifiers have in BiGG, VMH, KEGG or MetaCyc, so a group may be only a fragment of its pathway.

- H2O + (S)-3-Hydroxyisobutyryl-CoA -> CoA + H+ + 3-Hydroxy-2-methylpropanoate in the cytosol. 3-hydroxyisobutyryl-CoA hydrolase (EC 3.1.2.4), encoded by WP_048500718.1.
- O2 + 2 Isobutyryl-CoA -> 2 H2O + 2 2-Methylprop-2-enoyl-CoA in the cytosol. Acyl CoA dehydrogenase  isobutyryl CoA (EC 1.3.99.2), encoded by WP_048498219.1 or WP_048498406.1.
- 2-Oxoglutarate + L-Isoleucine <-> (S)-3-Methyl-2-oxopentanoate + L-Glutamate in the cytosol. Isoleucine transaminase (EC 2.6.1.42), encoded by WP_048500757.1.
- 2-Oxoglutarate + L-Leucine <-> 4-Methyl-2-oxopentanoate + L-Glutamate in the cytosol. Leucine transaminase (EC 2.6.1.67), encoded by WP_048500757.1.
- 2-Oxoglutarate + L-Valine <-> 3-Methyl-2-oxobutanoate + L-Glutamate in the cytosol. Valine transaminase (EC 2.6.1.6), encoded by WP_048500757.1.
- L-Threonine -> 2-Oxobutanoate + Ammonium in the cytosol. L-threonine deaminase (EC 4.3.1.19), encoded by WP_048498567.1.

Genes: WP_048500718.1, WP_048498219.1, WP_048498406.1, WP_048500757.1, WP_048498567.1